A KEGG organism pathway
Organism: Campylobacter volucris (Prokaryotes > Bacteria > Campylobacterota > Campylobacter)
Projected from a reference pathway through KEGG orthologs, so not all of it need apply to this organism.

Reaction sequence 1:
(1) Phosphoenolpyruvate + D-Erythrose 4-phosphate => 2-Dehydro-3-deoxy-D-arabino-heptonate 7-phosphate. Phosphoenolpyruvate + D-Erythrose 4-phosphate + H2O <=> 2-Dehydro-3-deoxy-D-arabino-heptonate 7-phosphate + Orthophosphate (R01826, EC 2.5.1.54). Catalysed by 3-deoxy-7-phosphoheptulonate synthase: aroG (CVOL_0963).
(2) 2-Dehydro-3-deoxy-D-arabino-heptonate 7-phosphate => 3-Dehydroquinate. 2-Dehydro-3-deoxy-D-arabino-heptonate 7-phosphate <=> 3-Dehydroquinate + Orthophosphate (R03083, EC 4.2.3.4). Catalysed by 3-dehydroquinate synthase: aroB (CVOL_0690).
(3) 3-Dehydroquinate <=> 3-Dehydroshikimate. 3-Dehydroquinate <=> 3-Dehydroshikimate + H2O (R03084, EC 4.2.1.10). Catalysed by 3-dehydroquinate dehydratase II: aroD (CVOL_0224).
(4) 3-Dehydroshikimate <=> Shikimate. Shikimate + NADP+ <=> 3-Dehydroshikimate + NADPH + H+ (R02413, EC 1.1.1.25). Catalysed by shikimate dehydrogenase: aroE (CVOL_0577).
(5) Shikimate => Shikimate 3-phosphate. ATP + Shikimate <=> ADP + Shikimate 3-phosphate (R02412, EC 2.7.1.71). Catalysed by shikimate kinase: aroK (CVOL_0470).
(6) Shikimate 3-phosphate <=> 5-O-(1-Carboxyvinyl)-3-phosphoshikimate. Phosphoenolpyruvate + Shikimate 3-phosphate <=> Orthophosphate + 5-O-(1-Carboxyvinyl)-3-phosphoshikimate (R03460, EC 2.5.1.19). Catalysed by 3-phosphoshikimate 1-carboxyvinyltransferase: aroA (CVOL_1169).
(7) 5-O-(1-Carboxyvinyl)-3-phosphoshikimate => Chorismate. 5-O-(1-Carboxyvinyl)-3-phosphoshikimate <=> Chorismate + Orthophosphate (R01714, EC 4.2.3.5). Catalysed by chorismate synthase: aroC (CVOL_1479).

Reaction sequence 2:
(1) Chorismate <=> Prephenate (R01715, EC 5.4.99.5). Catalysed by chorismate mutase / prephenate dehydratase: pheA (CVOL_1343).
(2) Prephenate <=> 3-(4-Hydroxyphenyl)pyruvate. Prephenate + NAD+ <=> 3-(4-Hydroxyphenyl)pyruvate + CO2 + NADH + H+ (R01728, EC 1.3.1.12). Catalysed by prephenate dehydrogenase: tyrA (CVOL_0209).
(3) 3-(4-Hydroxyphenyl)pyruvate <=> L-Tyrosine. L-Tyrosine + 2-Oxoglutarate <=> 3-(4-Hydroxyphenyl)pyruvate + L-Glutamate (R00734, EC 2.6.1.1, 2.6.1.9). Catalysed by aspartate aminotransferase: aspB (CVOL_0520); histidinol-phosphate aminotransferase: hisC (CVOL_1342).

Further reactions:
1-(2-Carboxyphenylamino)-1-deoxy-D-ribulose 5-phosphate <=> Indoleglycerol phosphate. 1-(2-Carboxyphenylamino)-1-deoxy-D-ribulose 5-phosphate <=> Indoleglycerol phosphate + CO2 + H2O (R03508, EC 4.1.1.48). Catalysed by indole-3-glycerol phosphate synthase: CVOL_0902.
Indoleglycerol phosphate <=> L-Tryptophan. L-Serine + Indoleglycerol phosphate <=> L-Tryptophan + D-Glyceraldehyde 3-phosphate + H2O (R02722, EC 4.2.1.20). Catalysed by tryptophan synthase beta chain: trpB (CVOL_1328).
Prephenate => Phenylpyruvate. Prephenate <=> Phenylpyruvate + H2O + CO2 (R01373, EC 4.2.1.51). Catalysed by chorismate mutase / prephenate dehydratase: pheA.
Phenylpyruvate <=> L-Phenylalanine. L-Phenylalanine + 2-Oxoglutarate <=> Phenylpyruvate + L-Glutamate (R00694, EC 2.6.1.1, 2.6.1.9). Catalysed by aspartate aminotransferase: aspB; histidinol-phosphate aminotransferase: hisC.
L-Arogenate => L-Phenylalanine. L-Arogenate <=> L-Phenylalanine + H2O + CO2 (R00691, EC 4.2.1.51). Catalysed by chorismate mutase / prephenate dehydratase: pheA.
Indoleglycerol phosphate <=> Indole. Indoleglycerol phosphate <=> Indole + D-Glyceraldehyde 3-phosphate (R02340, EC 4.2.1.20). Catalysed by tryptophan synthase beta chain: trpB.
Indole => L-Tryptophan. L-Serine + Indole <=> L-Tryptophan + H2O (R00674, EC 4.2.1.20). Catalysed by tryptophan synthase beta chain: trpB.

The pathway described above: Phenylalanine, tyrosine and tryptophan biosynthesis - Campylobacter volucris
KEGG pathway cvo00400
Class: Metabolism > Amino acid metabolism

Modules complete in this genome:
Shikimate pathway, phosphoenolpyruvate + erythrose-4P => chorismate (M00022)
